DTTP biosynthesis in Leptospira idonii

Class: Pyrimidine metabolism. Proteins placed by automatic annotation (unreviewed entries).

Member: thymidylate synthase (FAD) (EC 2.1.1.148). Genes: thyX (EHS15_18080, A0A4R9LW95)
  dUMP + (6R)-5,10-methylene-5,6,7,8-tetrahydrofolate + NADPH + H(+) = dTMP + (6S)-5,6,7,8-tetrahydrofolate + NADP(+) [RHEA:29043]
